Thiamine biosynthesis in Bulleidia zg-1006

Genome GCF_016812035.1 (Erysipelotrichia); 2 of 11 orthologous groups present.

- ThiI, Adenylyl- and sulfurtransferase ThiI (COG0301; EC 2.8.1.4): JOS54_RS02950 (WP_203245585.1, 395 aa)
  [ThiI sulfur-carrier protein]-S-sulfanyl-L-cysteine + a uridine in tRNA + 2 reduced [2Fe-2S]-[ferredoxin] + ATP + H(+) = [ThiI sulfur-carrier protein]-L-cysteine + a 4-thiouridine in tRNA + 2 oxidized [2Fe-2S]-[ferredoxin] + AMP + diphosphate
- ThiN, Thiamine pyrophosphokinase (COG1564; EC 2.7.6.2): JOS54_RS04265 (WP_203244401.1, 202 aa)
  thiamine + ATP = thiamine diphosphate + AMP + H(+)
Not found in this genome: ThiC (COG0422), ThiD (COG0351), ThiS (COG2104), ThiE (COG0352), ThiG (COG2022), ThiH (COG1060), ThiL (COG0611), ThiM (COG2145), ThiR (COG1992)
